# Exopolysaccharide biosynthesis - Intestinimonas butyriciproducens
KEGG pathway ibu00543
Organism: Intestinimonas butyriciproducens (Prokaryotes > Bacteria > Clostridia > Intestinimonas)
Genes are placed on KEGG's reference pathway by orthology. The organism may not use every step.
Class: Metabolism > Glycan biosynthesis and metabolism

Extracellular polysaccharides or exopolysaccharides (EPS) are diverse macromolecules synthesized by microorganisms and secreted into the surrounding environment. Major parts of biofilms for bacterial communities are formed by exopolysaccharides, such as colonic acid, alginate, Psl polysaccharide, poly-N-acetyl-glucosamine and vibrio polysaccharide. Other examples of EPSs include amylovoran and stewartan in plant-pathogenic bacteria, as well as industrially used xanthan.

Genes
* IB211_02034c: Undecaprenyl-phosphate N-acetylglucosaminyl 1-phosphate transferase [K02851; EC 2.7.8.33, 2.7.8.35]
* IB211_00827c: putative poly(beta-D-mannuronate) O-acetylase [K19294]
* IB211_02665c: putative poly(beta-D-mannuronate) O-acetylase [K19294]
* IB211_00969c: putative poly(beta-D-mannuronate) O-acetylase [K19294]
* IB211_02180c: Serine acetyltransferase [K00640; EC 2.3.1.30]
